A KEGG organism pathway
Organism: Paenarthrobacter nicotinovorans (Prokaryotes > Bacteria > Actinomycetota > Paenarthrobacter)
Genes are placed on KEGG's reference pathway by orthology. The organism may not use every step.
Only part of this genome's gene assignments is listed here.

Reaction sequence 1:
1. D-Fructose 6-phosphate <=> D-Mannose 6-phosphate. D-Mannose 6-phosphate <=> D-Fructose 6-phosphate (R00772, EC 5.3.1.8). Catalysed by mannose-6-phosphate isomerase: manA (JMY29_06205).
2. D-Mannose 6-phosphate <=> D-Mannose 1-phosphate (R01818, EC 5.4.2.8). Catalysed by phosphomannomutase: JMY29_17355.
3. D-Mannose 1-phosphate => GDP-mannose. GTP + D-Mannose 1-phosphate <=> Diphosphate + GDP-mannose (R00885, EC 2.7.7.13). Catalysed by mannose-1-phosphate guanylyltransferase: JMY29_05895.

Further reactions:
- D-Fructose => D-Fructose 6-phosphate. ATP + D-Fructose <=> ADP + D-Fructose 6-phosphate (R00760, EC 2.7.1.4). Catalysed by fructokinase: JMY29_00335.
- D-Fructose 6-phosphate => D-Fructose 1,6-bisphosphate. ATP + D-Fructose 6-phosphate <=> ADP + D-Fructose 1,6-bisphosphate (R00756, EC 2.7.1.11). Catalysed by ATP-dependent phosphofructokinase / diphosphate-dependent phosphofructokinase: JMY29_14340.
- D-Fructose 1,6-bisphosphate => D-Fructose 6-phosphate. D-Fructose 1,6-bisphosphate + H2O <=> D-Fructose 6-phosphate + Orthophosphate (R00762, EC 3.1.3.11). Catalysed by fructose-1,6-bisphosphatase II: glpX (JMY29_06195).
- D-Fructose 6-phosphate <=> D-Fructose 1,6-bisphosphate. Diphosphate + D-Fructose 6-phosphate <=> Orthophosphate + D-Fructose 1,6-bisphosphate (R00764, EC 2.7.1.90). Catalysed by ATP-dependent phosphofructokinase / diphosphate-dependent phosphofructokinase: JMY29_14340.
- D-Glyceraldehyde 3-phosphate <=> Glycerone phosphate (R01015, EC 5.3.1.1). Catalysed by triosephosphate isomerase (TIM): tpiA (JMY29_09865).
- D-Fructose 1-phosphate => D-Fructose 1,6-bisphosphate. ATP + D-Fructose 1-phosphate <=> ADP + D-Fructose 1,6-bisphosphate (R13203, EC 2.7.1.56). Catalysed by 1-phosphofructokinase: JMY29_01520.
- D-Fructose => D-Fructose 1-phosphate. Protein N(pi)-phospho-L-histidine + D-Fructose <=> Protein histidine + D-Fructose 1-phosphate (R03232, EC 2.7.1.202). Catalysed by fructose PTS system EIIA component: JMY29_13770; fructose PTS system EIIBC or EIIC component: JMY29_01515.
- Fructan => D-Fructose. Fructan(n+1) + H2O <=> D-Fructose + Fructan(n) (R00879, EC 3.2.1.80). Catalysed by fructan beta-fructosidase: JMY29_03125.
- L-Rhamnose <=> L-Rhamnulose (R02437, EC 5.3.1.14). Catalysed by L-rhamnose isomerase / sugar isomerase: rhaI (JMY29_17970).
- L-Rhamnulose => L-Rhamnulose 1-phosphate. ATP + L-Rhamnulose <=> ADP + L-Rhamnulose 1-phosphate (R03014, EC 2.7.1.5). Catalysed by rhamnulokinase: JMY29_17980.
- alpha-D-Glucose <=> D-Fructose (R00878, EC 5.3.1.5). Catalysed by xylose isomerase: xylA (JMY29_17865).
- D-Allose 6-phosphate <=> D-Allulose 6-phosphate (R09030, EC 5.3.1.6). Catalysed by ribose 5-phosphate isomerase B: JMY29_19765.
- L-Fucono-1,5-lactone => L-Fuconate. L-Fucono-1,5-lactone + H2O <=> L-Fuconate (R10689, EC 3.1.1.120). Catalysed by L-fucono-1,5-lactonase: JMY29_18380.
- L-Fuconate => 2-Dehydro-3-deoxy-L-fuconate. L-Fuconate <=> 2-Dehydro-3-deoxy-L-fuconate + H2O (R03688, EC 4.2.1.68). Catalysed by L-fuconate dehydratase: JMY29_18400.
- Mannitol => D-Mannitol 1-phosphate. Protein N(pi)-phospho-L-histidine + Mannitol <=> Protein histidine + D-Mannitol 1-phosphate (R02704, EC 2.7.1.197). Catalysed by mannitol PTS system EIICBA or EIICB component: JMY29_18690.

Name of this pathway: Fructose and mannose metabolism - Paenarthrobacter nicotinovorans
KEGG pathway pnv00051
Class: Metabolism > Carbohydrate metabolism

Modules complete in this genome:
- GDP-Man biosynthesis, Fru-6P => GDP-Man (M01000)
